A KEGG organism pathway
Organism: Pseudomonas azotoformans (Prokaryotes > Bacteria > other Gammaproteobacteria > Pseudomonas)
Derived from the reference map by orthology, which does not show that the pathway is active here.

[Genes]
* AYR47_00900: single-stranded-DNA-specific exonuclease RecJ [K07462; EC 3.1.-.-]
* AYR47_02410: single-stranded DNA-binding protein [K03111]
* AYR47_03610: single-stranded DNA-binding protein [K03111]
* AYR47_31430: single-stranded DNA-binding protein [K03111]
* AYR47_07085: DNA replication/repair protein RecF [K03629]
* AYR47_12605: DNA repair protein RecO [K03584]
* recR (AYR47_29580): recombination protein RecR [K06187]
* AYR47_13150: DNA recombination/repair protein RecA [K03553]
* AYR47_07470: DNA polymerase I [K02335; EC 2.7.7.7]
* AYR47_00495: Holliday junction ATP-dependent DNA helicase RuvA [K03550]
* AYR47_00500: crossover junction endodeoxyribonuclease RuvC [K01159; EC 3.1.21.10]
* AYR47_06175: ATP-dependent DNA helicase RecG [K03655; EC 5.6.2.4]
* AYR47_01945: exodeoxyribonuclease V subunit beta [K03582; EC 3.1.11.5]
* AYR47_01950: exodeoxyribonuclease V subunit gamma [K03583; EC 3.1.11.5]
* AYR47_01940: exodeoxyribonuclease V subunit alpha [K03581; EC 3.1.11.5]
* AYR47_07080: DNA polymerase III subunit beta [K02338; EC 2.7.7.7]
* AYR47_03150: DNA polymerase III subunit delta [K02340; EC 2.7.7.7]
* AYR47_30295: DNA polymerase III subunit delta' [K02341; EC 2.7.7.7]
* AYR47_03005: DNA polymerase III subunit epsilon [K02342; EC 2.7.7.7]
* AYR47_04315: DNA polymerase III subunit epsilon [K02342; EC 2.7.7.7]
* AYR47_12565: DNA polymerase III subunit chi [K02339; EC 2.7.7.7]

Name of this pathway: Homologous recombination - Pseudomonas azotoformans
KEGG pathway pazo03440
Class: Genetic Information Processing > Replication and repair
